Glyoxylate cycle in Rhodococcus equi 103S

Class: Carbohydrate metabolism. Proteins placed by automatic annotation (unreviewed entries).

Sub-pathway: (S)-malate from isocitrate
Step 2 of 2: malate synthase (EC 2.3.3.9). Genes: glcB (REQ_24360, A0A3S5Y7E3)
  glyoxylate + acetyl-CoA + H2O = (S)-malate + CoA + H(+) [RHEA:18181]
